# Coenzyme metabolism > iron-sulfur cluster assembly machinery > plastidial SUF system > assembly phase > SUF-BCD scaffold complex > component SUF-D

Organism: Secale cereale
Source: MapMan bin assignment (PLAZA 5.0)

Genes assigned to this bin (3):
- GWHGASIY012387
- GWHGASIY015485
- GWHGASIY043439

Identifier: 7.11.1.1.1.3
Parent bin: Coenzyme metabolism > iron-sulfur cluster assembly machinery > plastidial SUF system > assembly phase > SUF-BCD scaffold complex
